Transport, extracellular in Nocardia donostiensis W9944
Subsystem of EMBL GEMs Nocardia donostiensis W9944, a genome-scale metabolic model of Nocardia donostiensis W9944. It holds 28 reactions and 19 genes.
The model file names no subsystems; reactions are grouped by the subsystem or pathway that their identifiers have in BiGG, VMH, KEGG or MetaCyc, so a group may be only a fragment of its pathway.

reaction | equation | compartment | EC | gene rule | PMID
ACALDt: Acetaldehyde reversible transport | Acetaldehyde [extracellular space] <=> Acetaldehyde [cytosol] | several | - | none (spontaneous) | -
ARGt2r: L arganine reversible transport via proton symport | L-Arginine [extracellular space] + H+ [extracellular space] => L-Arginine [cytosol] + H+ [cytosol] | several | - | WP_081511835.1 | -
ARGt5r: ARGtiDF | L-Arginine [extracellular space] <=> L-Arginine [cytosol] | several | - | WP_081514287.1 | -
CAATPS | ATP [cytosol] + 2 Calcium [cytosol] + H2O [cytosol] => ADP [cytosol] + Phosphate [cytosol] + 2 Calcium [extracellular space] + H+ [extracellular space] | several | - | WP_081514816.1 | -
CADVt: Lysine/Cadaverine antiporter | 1,5-Diaminopentane [cytosol] + H+ [extracellular space] + L-Lysine [extracellular space] => H+ [cytosol] + L-Lysine [cytosol] + 1,5-Diaminopentane [extracellular space] | several | - | - | -
LYSt5r: LYStiDF | L-Lysine [extracellular space] <=> L-Lysine [cytosol] | several | - | WP_081514287.1 | -
CO2t: CO2 transporter via diffusion | CO2 [extracellular space] <=> CO2 [cytosol] | several | - | none (spontaneous) | -
DADNt2: Deoxyadenosine transport in via proton symport | Deoxyadenosine [extracellular space] + H+ [extracellular space] => Deoxyadenosine [cytosol] + H+ [cytosol] | several | - | WP_077118210.1 | -
GLCt2: D-glucose transport in via proton symport | D-Glucose [extracellular space] + H+ [extracellular space] => D-Glucose [cytosol] + H+ [cytosol] | several | - | WP_077114837.1 | -
GSNt2: Guanosine transport in via proton symport | Guanosine [extracellular space] + H+ [extracellular space] => Guanosine [cytosol] + H+ [cytosol] | several | - | WP_077118210.1 | -
GUAt2r: Guanine reversible transport via proton symport | Guanine [extracellular space] + H+ [extracellular space] => Guanine [cytosol] + H+ [cytosol] | several | - | WP_077119210.1 | -
H2Ot: H2O transport via diffusion | H2O [extracellular space] <=> H2O [cytosol] | several | - | WP_077120695.1 (can also be spontaneous) | -
H2St | Hydrogen sulfide [extracellular space] <=> Hydrogen sulfide [cytosol] | several | - | none (spontaneous) | -
HXANt2r: Hypoxanthine reversible transport via proton symport | H+ [extracellular space] + Hypoxanthine [extracellular space] => H+ [cytosol] + Hypoxanthine [cytosol] | several | - | WP_077119210.1 | -
Kt2r: Potassium reversible transport  via proton symport | H+ [extracellular space] + Potassium [extracellular space] => H+ [cytosol] + Potassium [cytosol] | several | - | WP_081514319.1 or WP_081514751.1 or (WP_081514317.1 and WP_081514319.1) | -
LCTSt: Lactose transport via proton symport | H+ [extracellular space] + Lactose [extracellular space] <=> H+ [cytosol] + Lactose [cytosol] | several | - | - | -
NAt3_1: Sodium proton antiporter  HNA is 11 | Sodium [cytosol] + H+ [extracellular space] => H+ [cytosol] + Sodium [extracellular space] | several | - | WP_077120424.1 or WP_081514119.1 or WP_081514122.1 | -
NH4t: Ammonia reversible transport | Ammonium [extracellular space] <=> Ammonium [cytosol] | several | - | WP_077115940.1 (can also be spontaneous) | -
NOt: NO transport (diffusion) | Nitric oxide [extracellular space] <=> Nitric oxide [cytosol] | several | - | - | -
O2t: O2 transport  diffusion | O2 [extracellular space] <=> O2 [cytosol] | several | - | none (spontaneous) | -
ORNt: Ornithine transport via diffusion | Ornithine [extracellular space] <=> Ornithine [cytosol] | several | - | WP_081514287.1 | -
PNTOt2: Pantothenate reversible transport via proton symport | H+ [extracellular space] + (R)-Pantothenate [extracellular space] <=> H+ [cytosol] + (R)-Pantothenate [cytosol] | several | - | WP_077120143.1 | -
PNTOt4: Pantothenate sodium symporter | Sodium [extracellular space] + (R)-Pantothenate [extracellular space] <=> Sodium [cytosol] + (R)-Pantothenate [cytosol] | several | - | WP_077120759.1 | -
PROt2r: L proline reversible transport via proton symport | H+ [extracellular space] + L-Proline [extracellular space] <=> H+ [cytosol] + L-Proline [cytosol] | several | - | WP_081514218.1 | -
SO4t4_2: SO4t4 2 | 2 Sodium [extracellular space] + Sulfate [extracellular space] => 2 Sodium [cytosol] + Sulfate [cytosol] | several | - | WP_077116361.1 | -
SPMDt3: Spermidine transport out via proton antiport | Spermidine [cytosol] + H+ [extracellular space] => H+ [cytosol] + Spermidine [extracellular space] | several | - | WP_081514617.1 | -
UREAt: Urea transport via facilitate diffusion | Urea [extracellular space] <=> Urea [cytosol] | several | - | - | -
XTSNt2: Xanthosine transport in via proton symport | H+ [extracellular space] + Xanthosine [extracellular space] <=> H+ [cytosol] + Xanthosine [cytosol] | several | - | WP_077118210.1 | -

Genes: WP_081511835.1, WP_081514287.1, WP_081514816.1, WP_077118210.1, WP_077114837.1, WP_077119210.1, WP_077120695.1, WP_081514319.1, WP_081514751.1, WP_081514317.1, WP_077120424.1, WP_081514119.1, WP_081514122.1, WP_077115940.1, WP_077120143.1, WP_077120759.1, WP_081514218.1, WP_077116361.1, WP_081514617.1